A KEGG organism pathway
Organism: Silicimonas algicola (Prokaryotes > Bacteria > Alphaproteobacteria > Silicimonas)
Projected from a reference pathway through KEGG orthologs, so not all of it need apply to this organism.

Reaction sequence 1
1. alpha-D-Glucose => alpha-D-Glucose 6-phosphate. ATP + alpha-D-Glucose <=> ADP + alpha-D-Glucose 6-phosphate (R01786, EC 2.7.1.2). Catalysed by glucokinase: EF888_12295.
2. alpha-D-Glucose 6-phosphate <=> D-Fructose 6-phosphate (R13199, EC 5.3.1.9). Catalysed by glucose-6-phosphate isomerase: EF888_11915.
3. D-Fructose 6-phosphate => D-Fructose 1,6-bisphosphate. ATP + D-Fructose 6-phosphate <=> ADP + D-Fructose 1,6-bisphosphate (R00756, EC 2.7.1.11). Catalysed by 6-phosphofructokinase 2: EF888_18265.
4. D-Fructose 1,6-bisphosphate <=> Glycerone phosphate + D-Glyceraldehyde 3-phosphate (R01068, EC 4.1.2.13). Catalysed by fructose-bisphosphate aldolase, class I: EF888_13185.
5. Glycerone phosphate <=> D-Glyceraldehyde 3-phosphate. D-Glyceraldehyde 3-phosphate <=> Glycerone phosphate (R01015, EC 5.3.1.1). Catalysed by triosephosphate isomerase (TIM): EF888_12120.
6. D-Glyceraldehyde 3-phosphate <=> 3-Phospho-D-glyceroyl phosphate. D-Glyceraldehyde 3-phosphate + Orthophosphate + NAD+ <=> 3-Phospho-D-glyceroyl phosphate + NADH + H+ (R01061, EC 1.2.1.12). Catalysed by glyceraldehyde 3-phosphate dehydrogenase (phosphorylating): gap (EF888_03640).
7. 3-Phospho-D-glyceroyl phosphate <=> 3-Phospho-D-glycerate. ATP + 3-Phospho-D-glycerate <=> ADP + 3-Phospho-D-glyceroyl phosphate (R01512, EC 2.7.2.3). Catalysed by phosphoglycerate kinase: pgk (EF888_13180).
8. 3-Phospho-D-glycerate <=> 2-Phospho-D-glycerate. 2-Phospho-D-glycerate <=> 3-Phospho-D-glycerate (R01518, EC 5.4.2.12). Catalysed by 2,3-bisphosphoglycerate-independent phosphoglycerate mutase: EF888_02570.
9. 2-Phospho-D-glycerate <=> Phosphoenolpyruvate. 2-Phospho-D-glycerate <=> Phosphoenolpyruvate + H2O (R00658, EC 4.2.1.11). Catalysed by enolase 1/2/3: EF888_13160.
10. Phosphoenolpyruvate => Pyruvate. ATP + Pyruvate <=> ADP + Phosphoenolpyruvate (R00200, EC 2.7.1.40). Catalysed by pyruvate kinase: pyk (EF888_18905).

Reaction sequence 2
1. Oxaloacetate => Phosphoenolpyruvate. ATP + Oxaloacetate <=> ADP + Phosphoenolpyruvate + CO2 (R00341, EC 4.1.1.49). Catalysed by phosphoenolpyruvate carboxykinase (ATP): EF888_00415.
2. Phosphoenolpyruvate <=> 2-Phospho-D-glycerate. Reaction R00658 (EF888_13160), as in step 9 of reaction sequence 1.
3. 2-Phospho-D-glycerate <=> 3-Phospho-D-glycerate. Reaction R01518 (EF888_02570), as in step 8 of reaction sequence 1.
4. 3-Phospho-D-glycerate <=> 3-Phospho-D-glyceroyl phosphate. Reaction R01512 (pgk), as in step 7 of reaction sequence 1.
5. 3-Phospho-D-glyceroyl phosphate <=> D-Glyceraldehyde 3-phosphate. Reaction R01061 (gap), as in step 6 of reaction sequence 1.
6. D-Glyceraldehyde 3-phosphate <=> Glycerone phosphate. Reaction R01015 (EF888_12120), as in step 5 of reaction sequence 1.
7. Glycerone phosphate + D-Glyceraldehyde 3-phosphate <=> D-Fructose 1,6-bisphosphate. Reaction R01068 (EF888_13185), as in step 4 of reaction sequence 1.
8. D-Fructose 1,6-bisphosphate => D-Fructose 6-phosphate. D-Fructose 1,6-bisphosphate + H2O <=> D-Fructose 6-phosphate + Orthophosphate (R00762, EC 3.1.3.11). Catalysed by fructose-1,6-bisphosphatase II / sedoheptulose-1,7-bisphosphatase: glpX (EF888_06945).

Reaction sequence 3
1. Pyruvate + Thiamin diphosphate => 2-(alpha-Hydroxyethyl)thiamine diphosphate. Pyruvate + Thiamin diphosphate <=> 2-(alpha-Hydroxyethyl)thiamine diphosphate + CO2 (R00014, EC 1.2.4.1). Catalysed by pyruvate dehydrogenase E1 component subunit alpha: pdhA (EF888_13205); pyruvate dehydrogenase E1 component subunit beta: EF888_13210.
2. 2-(alpha-Hydroxyethyl)thiamine diphosphate + Enzyme N6-(lipoyl)lysine <=> [Dihydrolipoyllysine-residue acetyltransferase] S-acetyldihydrolipoyllysine + Thiamin diphosphate (R03270, EC 1.2.4.1). Catalysed by pyruvate dehydrogenase E1 component subunit alpha: pdhA; pyruvate dehydrogenase E1 component subunit beta: EF888_13210.
3. [Dihydrolipoyllysine-residue acetyltransferase] S-acetyldihydrolipoyllysine <=> Acetyl-CoA + Enzyme N6-(dihydrolipoyl)lysine. Acetyl-CoA + Enzyme N6-(dihydrolipoyl)lysine <=> CoA + [Dihydrolipoyllysine-residue acetyltransferase] S-acetyldihydrolipoyllysine (R02569, EC 2.3.1.12). Catalysed by pyruvate dehydrogenase E2 component (dihydrolipoyllysine-residue acetyltransferase): EF888_13215.
* Alternative to steps 1-3: Pyruvate => Acetyl-CoA. Pyruvate + CoA + NAD+ <=> Acetyl-CoA + CO2 + NADH + H+ (R00209, EC 1.2.1.104). Catalysed by pyruvate dehydrogenase E1 component subunit alpha: pdhA; pyruvate dehydrogenase E1 component subunit beta: EF888_13210; dihydrolipoyl dehydrogenase: lpdA (EF888_08450), EF888_18630; pyruvate dehydrogenase E2 component (dihydrolipoyllysine-residue acetyltransferase): EF888_13215.
4. Enzyme N6-(dihydrolipoyl)lysine <=> Enzyme N6-(lipoyl)lysine. Enzyme N6-(dihydrolipoyl)lysine + NAD+ <=> Enzyme N6-(lipoyl)lysine + NADH + H+ (R07618, EC 1.8.1.4). Catalysed by dihydrolipoyl dehydrogenase: lpdA, EF888_18630.

Further reactions
* alpha-D-Glucose <=> beta-D-Glucose (R01602, EC 5.1.3.3). Catalysed by aldose 1-epimerase: EF888_11265.
* beta-D-Glucose => beta-D-Glucose 6-phosphate. ATP + beta-D-Glucose <=> ADP + beta-D-Glucose 6-phosphate (R01600, EC 2.7.1.2). Catalysed by glucokinase: EF888_12295.
* alpha-D-Glucose 6-phosphate <=> beta-D-Glucose 6-phosphate (R02739, EC 5.3.1.9). Catalysed by glucose-6-phosphate isomerase: EF888_11915.
* alpha-D-Glucose 6-phosphate <=> beta-D-Fructose 6-phosphate (R02740, EC 5.3.1.9). Catalysed by glucose-6-phosphate isomerase: EF888_11915.
* Pyruvate <=> Phosphoenolpyruvate. ATP + Pyruvate + Orthophosphate <=> AMP + Phosphoenolpyruvate + Diphosphate (R00206, EC 2.7.9.1). Catalysed by pyruvate, orthophosphate dikinase: EF888_09515.
* Acetyl-CoA => Acetate. ATP + Acetate + CoA <=> ADP + Acetyl-CoA + Orthophosphate (R00229, EC 6.2.1.13). Catalysed by acetate---CoA ligase (ADP-forming): EF888_14710.
* Acetate => Acetyl-CoA. ATP + Acetate + CoA <=> AMP + Diphosphate + Acetyl-CoA (R00235, EC 6.2.1.1). Catalysed by acetyl-CoA synthetase: acs (EF888_09925), EF888_13575.
* Acetaldehyde <=> Acetate. Acetaldehyde + NAD+ + H2O <=> Acetate + NADH + H+ (R00710, EC 1.2.1.3). Catalysed by aldehyde dehydrogenase (NAD+): EF888_00075, EF888_13000.
* Ethanol <=> Acetaldehyde. Ethanol + NAD+ <=> Acetaldehyde + NADH + H+ (R00754, EC 1.1.1.1). Catalysed by S-(hydroxymethyl)glutathione dehydrogenase / alcohol dehydrogenase: EF888_17685, EF888_19405; alcohol dehydrogenase, propanol-preferring: EF888_03545.
* D-Glucose 1-phosphate <=> alpha-D-Glucose 6-phosphate (R00959, EC 5.4.2.2). Catalysed by phosphoglucomutase: EF888_01945.
* Ethanol <=> Acetaldehyde. Ethanol + 2 Ferricytochrome c <=> 2 Ferrocytochrome c + Acetaldehyde + 2 H+ (R05198, EC 1.1.2.8). Catalysed by alcohol dehydrogenase (cytochrome c): EF888_05855.

Name of this pathway: Glycolysis / Gluconeogenesis - Silicimonas algicola
KEGG pathway salo00010
Class: Metabolism > Carbohydrate metabolism

Modules complete in this genome
* Glycolysis, core module involving three-carbon compounds (M00002)
* Gluconeogenesis, oxaloacetate => fructose-6P (M00003)
* Glycolysis (Embden-Meyerhof pathway), glucose => pyruvate (M00001)
* Pyruvate oxidation, pyruvate => acetyl-CoA (M00307)
